Organism: Chromobacterium paludis. Proteins placed by automatic annotation (unreviewed entries).

Member. Genes: FYK34_00200 (A0A5C1DCI5)
  apo-[peptidyl-carrier protein] + CoA = holo-[peptidyl-carrier protein] + adenosine 3',5'-bisphosphate + H(+) [RHEA:46228]
  apo-[aryl-carrier protein] + CoA = holo-[aryl-carrier protein] + adenosine 3',5'-bisphosphate + H(+) [RHEA:48404]

Pathway: enterobactin biosynthesis (siderophore biosynthesis) in Chromobacterium paludis.
